Heme biosynthesis in Wigglesworthia glossinidia endosymbiont of Glossina morsitans

Genome GCF_000247565.1 (Gammaproteobacteria); 10 of 14 orthologous groups present.

- GlnS, Glutamyl-tRNA synthetase (COG0008; EC 6.1.1.17): WIGMOR_RS02460 (WP_041944123.1, 551 aa), WIGMOR_RS03330 (WP_014354408.1, 467 aa)
  tRNA(Glu) + L-glutamate + ATP = L-glutamyl-tRNA(Glu) + AMP + diphosphate
- HemA, Glutamyl-tRNA reductase (COG0373; EC 1.2.1.70): WIGMOR_RS02115 (WP_014354191.1, 419 aa)
  (S)-4-amino-5-oxopentanoate + tRNA(Glu) + NADP(+) = L-glutamyl-tRNA(Glu) + NADPH + H(+)
- HemL, Glutamate-1-semialdehyde aminotransferase (COG0001; EC 5.4.3.8): WIGMOR_RS00390 (WP_014353876.1, 433 aa)
  (S)-4-amino-5-oxopentanoate = 5-aminolevulinate
- HemB, Delta-aminolevulinic acid dehydratase (porphobilinogen synthase) (COG0113; EC 4.2.1.24): WIGMOR_RS03290 (WP_014354401.1, 329 aa)
  2 5-aminolevulinate = porphobilinogen + 2 H2O + H(+)
- HemC, Porphobilinogen deaminase (COG0181; EC 2.5.1.61): WIGMOR_RS02725 (WP_014354299.1, 307 aa)
  4 porphobilinogen + H2O = hydroxymethylbilane + 4 NH4(+)
- HemD, Uroporphyrinogen-III synthase (COG1587; EC 4.2.1.75): WIGMOR_RS02720 (WP_014354298.1, 249 aa)
  hydroxymethylbilane = uroporphyrinogen III + H2O
- HemE, Uroporphyrinogen-III decarboxylase (COG0407; EC 4.1.1.37): WIGMOR_RS01240 (WP_014354028.1, 357 aa)
  uroporphyrinogen III + 4 H(+) = coproporphyrinogen III + 4 CO2
- HemF, Coproporphyrinogen III oxidase, oxygen-dependent (COG0408; EC 1.3.3.3): WIGMOR_RS00815 (WP_014353950.1, 304 aa)
  coproporphyrinogen III + O2 + 2 H(+) = protoporphyrinogen IX + 2 CO2 + 2 H2O
- FldA, Protoporphyrinogen IX dehydrogenase (menaquionone) (COG0716; EC 1.3.5.3): WIGMOR_RS01680 (WP_014354110.1, 173 aa)
  protoporphyrinogen IX + 3 a quinone = protoporphyrin IX + 3 a quinol
- HemH, Protoheme ferro-lyase (ferrochelatase) (COG0276; EC 4.99.1.1): WIGMOR_RS01115 (WP_041944106.1, 322 aa)
Not found in this genome: HemN (COG0635), HemY (COG1232), HemJ (COG1981), CysG2 (COG1648)
